L-cysteine biosynthesis in Polaribacter gangjinensis

Class: Amino-acid biosynthesis. Proteins placed by automatic annotation (unreviewed entries).

Sub-pathway: L-cysteine from L-serine
Step 2 of 2: cysteine synthase (EC 2.5.1.47). Genes: BTO13_07585 (A0A2S7WCI6)
  O-acetyl-L-serine + hydrogen sulfide = L-cysteine + acetate [RHEA:14829]
